Organism: Populus trichocarpa
Source: MapMan bin assignment (PLAZA 5.0)

Genes assigned to this bin (2):
- LOC18107099 (adenosylhomocysteinase)
- LOC7495837 (adenosylhomocysteinase)

MapMan bin: Coenzyme metabolism > S-adenosyl methionine (SAM) cycle > S-adenosyl homocysteine hydrolase
Identifier: 7.3.2
Parent bin: Coenzyme metabolism > S-adenosyl methionine (SAM) cycle
